# Pathogenic Escherichia coli infection - Enterobacter huaxiensis
KEGG pathway ehu05130
Organism: Enterobacter huaxiensis (Prokaryotes > Bacteria > Enterobacteria > Enterobacter)
The steps and any description are KEGG's general ones. This genome's genes are matched to them by orthology.
Class: Human Diseases > Infectious disease: bacterial

Enteropathogenic E. coli (EPEC) and enterohemorrhagic E. coli (EHEC) are closely related pathogenic strains of Escherichia coli. The hallmark of EPEC/EHEC infections is induction of attaching and effacing (A/E) lesions that damage intestinal epithelial cells. The capacity to form A/E lesions is encoded mainly by the locus of enterocyte effacement (LEE) pathogenicity island. Tir, Map, EspF, EspG are known LEE-encoded effector proteins secreted via the type III secretion system, which is also LEE-encoded, into the host cell. EPEC and EHEC Tir's link the extracellular bacterium to the cell cytoskeleton. Map and EspF are involved in mitochondrion membrane permeabilization. EspG interacts with tubulins and stimulates microtubule destabilization. LEE-encoded adhesin or intimin (Eae) is exported via the general secretory pathway to the periplasm, where it is inserted into the outer membrane. In addition to Tir, two potential host cell-carried intimin receptors, beta1 integrin (ITGB1) and nucleolin (NCL), have so far been identified. The distinguishing feature of EHEC is the elaboration of Shiga-like toxin (Stx). Stx cleaves ribosomal RNA, thereby disrupting protein synthesis and killing the intoxicated epithelial or endothelial cells.

Genes:
* gap (D5067_0009705): type I glyceraldehyde-3-phosphate dehydrogenase [K00134; EC 1.2.1.12]
* gap (D5067_0012165): type I glyceraldehyde-3-phosphate dehydrogenase [K00134; EC 1.2.1.12]
* gapA (D5067_0013830): glyceraldehyde-3-phosphate dehydrogenase [K00134; EC 1.2.1.12]
